A KEGG organism pathway
Organism: Pseudohongiella spirulinae (Prokaryotes > Bacteria > other Gammaproteobacteria > Pseudohongiella)
Projected from a reference pathway through KEGG orthologs, so not all of it need apply to this organism.

## Genes
* PS2015_355: Outer membrane efflux protein [K12340]
* PS2015_65: hypothetical protein [K12340]
* PS2015_2398: general secretion pathway protein GspD [K02453]
* PS2015_48: hypothetical protein [K02453]
* PS2015_2399: hypothetical protein [K02452]
* PS2015_2396: general secretion pathway protein GspF [K02455]
* PS2015_47: Type II secretory pathway, component PulF [K02455]
* PS2015_2395: General secretion pathway protein G [K02456]
* PS2015_49: general secretion pathway protein GspG [K02456]
* PS2015_2394: hypothetical protein [K02457]
* PS2015_50: hypothetical protein [K02457]
* PS2015_2393: General secretion pathway protein I [K02458]
* PS2015_51: hypothetical protein [K02458]
* PS2015_2392: hypothetical protein [K02459]
* PS2015_52: hypothetical protein [K02459]
* PS2015_2391: hypothetical protein [K02460]
* PS2015_2390: hypothetical protein [K02461]
* PS2015_2389: hypothetical protein [K02462]
* PS2015_2397: hypothetical protein [K02454; EC 7.4.2.8]
* PS2015_46: Type II secretory pathway, ATPase PulE/Tfp pilus assembly pathway, ATPase PilB [K02454; EC 7.4.2.8]
* PS2015_1021: preprotein translocase subunit SecD [K03072]
* PS2015_1293: Protein-export membrane protein SecD [K12257]
* PS2015_2468: Protein translocase subunit SecE [K03073]
* PS2015_2660: hypothetical protein [K03075]
* PS2015_2435: Protein translocase subunit SecY [K03076]
* PS2015_1020: preprotein translocase subunit YajC [K03210]
* PS2015_3059: membrane protein insertase [K03217]
* PS2015_2287: Protein translocase subunit SecA [K03070; EC 7.4.2.8]
* PS2015_2957: Signal recognition particle receptor FtsY [K03110]
* PS2015_466: Protein-export protein SecB [K03071]
* PS2015_1242: Signal recognition particle protein Ffh [K03106; EC 3.6.5.4]
* PS2015_500: Sec-independent protein translocase protein TatA [K03116]
* PS2015_499: Sec-independent protein translocase protein TatB [K03117]
* PS2015_498: Twin-arginine translocation protein TatC [K03118]

Name of this pathway: Bacterial secretion system - Pseudohongiella spirulinae
KEGG pathway pspi03070
Class: Environmental Information Processing > Membrane transport
